Organism: Carica papaya. PlantSEED functional roles with their genes and reactions; genes were assigned by protein similarity to curated Arabidopsis enzymes.

Choline kinase (EC 2.7.1.32)
  genes: evm.model.supercontig_26.103
  ATP + Choline <=> ADP + H+ + Phosphocholine
Cholinephosphate cytidylyltransferase (EC 2.7.7.15)
  genes: evm.model.supercontig_8.282, evm.model.supercontig_30.127
  CTP + H+ + Phosphocholine <=> PPi + CDPcholine
Diacylglycerol cholinephosphotransferase (EC 2.7.8.2)
  genes: evm.model.supercontig_1.262
  CDPcholine + 1,2-Diacyl-sn-glycerol <=> CMP + H+ + Lecithin
Phosphoethanolamine N-methyltransferase (EC 2.1.1.103)
  genes: evm.model.supercontig_3.400
  S-Adenosyl-L-methionine + Phosphoethanolamine <=> S-Adenosyl-homocysteine + H+ + N-Methylethanolamine phosphate
  S-Adenosyl-homocysteine + H+ + Phosphocholine => S-Adenosyl-L-methionine + Phosphodimethylethanolamine
  S-Adenosyl-L-methionine + N-Methylethanolamine phosphate <=> S-Adenosyl-homocysteine + H+ + Phosphodimethylethanolamine
Phosphatidyl-N-methylethanolamine N-methyltransferase (EC 2.1.1.71)
  genes: evm.model.supercontig_10.78
  S-Adenosyl-L-methionine + CPD-160 <=> S-Adenosyl-homocysteine + H+ + Lecithin
  S-Adenosyl-L-methionine + CPD-405 <=> S-Adenosyl-homocysteine + H+ + CPD-160

PlantSEED subsystem: Phosphatidylcholine biosynthesis.
Class: Lipids
MetaCyc pathways covered: phosphatidylcholine biosynthesis I; phosphatidylcholine biosynthesis II; phosphatidylcholine biosynthesis III; phosphatidylcholine biosynthesis IV